Folate biosynthesis in Mycoplasma haemocanis str. Illinois
Subsystem of KBase model GCF_000238995.1, a genome-scale metabolic model of Mycoplasma haemocanis str. Illinois. It holds 4 reactions.
The model file names no subsystems; reactions are grouped by the subsystem or pathway that their identifiers have in BiGG, VMH, KEGG or MetaCyc, so a group may be only a fragment of its pathway.

- 3 H2O + 7,8-Dihydroneopterin 3'-triphosphate -> 3 Phosphate + 3 H+ + Dihydroneopterin in the cytosol. 2-Amino-4-hydroxy-6-(erythro-1,2,3-trihydroxypropyl) dihydropteridine triphosphate phosphohydrolase (alkaline optimum) (EC 3.1.3.1), no gene assigned. KEGG R04620.
- Dihydroneopterin -> Glycolaldehyde + 6-hydroxymethyl dihydropterin in the cytosol. 2-amino-4-hydroxy-6-(D-erythro-1,2,3-trihydroxypropyl)-7,8-dihydropteridine glycolaldehyde-lyase (EC 4.1.2.25), no gene assigned. KEGG R03504.
- ABEE + 6-hydroxymethyl dihydropterin -> H2O + Dihydropteroate in the cytosol. 2-amino-4-hydroxy-6-hydroxymethyl-7,8-dihydropteridine:4-aminobenzoate 2-amino-4-hydroxydihydropteridine-6-methenyltransferase (EC 2.5.1.15), no gene assigned. KEGG R03066.
- ATP + L-Glutamate + Dihydropteroate -> ADP + Phosphate + H+ + Dihydrofolate in the cytosol. 7,8-dihydropteroate:L-glutamate ligase (ADP-forming) (EC 6.3.2.12, 6.3.2.17), no gene assigned. KEGG R02237.